1,6-anhydro-N-acetylmuramate degradation in Vandammella animalimorsus

Class: Amino-sugar metabolism. Proteins placed by automatic annotation (unreviewed entries).

Member: anhydro-N-acetylmuramic acid kinase (EC 2.7.1.170). Genes: anmK (CK625_02005, A0A2A2AKQ4)
  1,6-anhydro-N-acetyl-beta-muramate + ATP + H2O = N-acetyl-D-muramate 6-phosphate + ADP + H(+) [RHEA:24952]
